Organism: Dioscorea dumetorum
Source: MapMan bin assignment (PLAZA 5.0)

Genes assigned to this bin (2):
- DDU539G0074
- DDU835G0041

MapMan bin: Solute transport > primary active transport > V-type ATPase complex > peripheral V1 subcomplex > subunit D
Identifier: 24.1.1.2.4
Parent bin: Solute transport > primary active transport > V-type ATPase complex > peripheral V1 subcomplex
